Sphingolipid metabolism - Mariniflexile rhizosphaerae
KEGG pathway marf00600
Organism: Mariniflexile rhizosphaerae (Prokaryotes > Bacteria > Bacteroidota > Mariniflexile)
The steps and any description are KEGG's general ones. This genome's genes are matched to them by orthology.
Class: Metabolism > Lipid metabolism

Reactions
  3-Dehydrosphinganine => Sphinganine. Sphinganine + NADP+ <=> 3-Dehydrosphinganine + NADPH + H+ (R02978, EC 1.1.1.102). Catalysed by 3-dehydrosphinganine reductase: CJ739_3588.
  Digalactosylceramide => Galactosylceramide. Digalactosylceramide + H2O <=> Galactosylceramide + D-Galactose (R04019, EC 3.2.1.22). Catalysed by alpha-galactosidase: CJ739_722.
  Lactosylceramide => Glucosylceramide. Lactosylceramide + H2O <=> Glucosylceramide + D-Galactose (R03355, EC 3.2.1.23). Catalysed by beta-galactosidase: CJ739_1073, CJ739_2216, CJ739_2390, CJ739_2402, CJ739_2412, CJ739_2430, CJ739_3041, CJ739_3732, CJ739_3931, CJ739_524, CJ739_942, CJ739_943, CJ739_967.
  Gangliotriaosylceramide-II3 sulfate => Lactosylceramide sulfate. Gangliotriaosylceramide-II3 sulfate + H2O <=> Lactosylceramide sulfate + N-Acetyl-D-galactosamine (R12963, EC 3.2.1.52). Catalysed by hexosaminidase: CJ739_2391.
  Globoside => alpha-D-Galactosyl-(1->4)-beta-D-galactosyl-(1->4)-beta-D-glucosyl-(1<->1)-ceramide. alpha-D-Galactosyl-(1->4)-beta-D-galactosyl-(1->4)-beta-D-glucosyl-(1<->1)-ceramide + N-Acetyl-D-galactosamine <=> Globoside + H2O (R04184, EC 3.2.1.52). Catalysed by hexosaminidase: CJ739_2391.
  alpha-D-Galactosyl-(1->4)-beta-D-galactosyl-(1->4)-beta-D-glucosyl-(1<->1)-ceramide => Lactosylceramide. alpha-D-Galactosyl-(1->4)-beta-D-galactosyl-(1->4)-beta-D-glucosyl-(1<->1)-ceramide + H2O <=> D-Galactose + Lactosylceramide (R03618, EC 3.2.1.22). Catalysed by alpha-galactosidase: CJ739_722.
  N-Acetyl-D-galactosaminyl-(N-acetylneuraminyl)-D-galactosyl-D-glucosylceramide => GM3. N-Acetyl-D-galactosaminyl-(N-acetylneuraminyl)-D-galactosyl-D-glucosylceramide + H2O <=> GM3 + N-Acetyl-D-galactosamine (R04586, EC 3.2.1.52). Catalysed by hexosaminidase: CJ739_2391.
  GA2 => Lactosylceramide. GA2 + H2O <=> Lactosylceramide + N-Acetyl-D-galactosamine (R03492, EC 3.2.1.52). Catalysed by hexosaminidase: CJ739_2391.
